Organism: Solanum lycopersicum

Ligands in cell-cell communication lists:
1. GGH1: listed by PlantPhoneDB; from orthologs
2. GGH2: listed by PlantPhoneDB; from orthologs
3. K4AX79: listed by PlantPhoneDB; from orthologs
4. K4B7D9: listed by PlantPhoneDB; from orthologs
5. K4BDK0: listed by PlantPhoneDB; from orthologs
6. K4BDS6: listed by PlantPhoneDB; from orthologs
7. K4BEA4: listed by PlantPhoneDB; from orthologs
8. K4BII5: listed by PlantPhoneDB; from orthologs
9. K4BII8: listed by PlantPhoneDB; from orthologs
10. K4BII9: listed by PlantPhoneDB; from orthologs
11. K4BTX9: listed by PlantPhoneDB; from orthologs
12. K4BTY2: listed by PlantPhoneDB; from orthologs
13. K4BTY3: listed by PlantPhoneDB; from orthologs
14. XTH3: listed by PlantPhoneDB; from orthologs

Receptor: K4BYD6